EMBL GEMs Bacteroides faecichinchillae JCM 17102: Exchange and demand reactions
Organism: Bacteroides faecichinchillae JCM 17102
131 reactions.

Boundary reactions, extracellular space, both ways: (S)-Propane-1,2-diol; D-Glucose; H2O; 1,4-alpha-D-glucan; H+; 3'-AMP; 3'-cmp; 3'-GMP; 3-Methylbutanoic acid; 3'-UMP; 4-Hydroxybenzoate; Chloride; L-Arabinose; L Arabinitol; 4-Aminobutanoate; Acetaldehyde; Acetate; Choline; Phosphate; Adenosine; Inosine; Ammonium; L-Malate; D-Alanyl-D-alanine; L-Asparagine; L-Cysteine; L-Glutamine; L-Arginine; Allantoin; Cys-Gly; Maltose; Maltotriose; Starch n=1200 repeat units (300 repeat units amylose, 900 repeat units amylopectin, corresponds to potatoe starch); Amylose (n=300 repeat units, alpha-1,4-glc); N-Acetyl-D-glucosamine(anhydrous)N-Acetylmuramic acid; D Arabinose; Fe3+; Ornithine; L-Aspartate; Potassium; L-Proline; Cellobiose; Methanol; Butyrate (n-C4:0); Calcium; Choline sulfate; Citrate; Magnesium; Mn2+; Co2+; Zinc; Succinate; Formate; Oxalate; CO2; Cu2+; O2; L-Glutamate; Cytidine; Deoxyadenosine; Deoxyinosine; Decanoate (n-C10:0); Deoxycytidine; Deoxyguanosine; D-Lactate; Deoxyribose; Deoxyuridine; Phosphoethanolamine KDO(2)-lipid (A); D-Galacturonate; Ethanolamine; Ethanesulfonate; Ethanol; H2; Fe2+; Enterochelin; Fe-enterobactin; L-Fucose; Fumarate; Sn-Glycero-3-phosphoethanolamine; D-Galactose; L-Galactonate; Galactitol; D-Glucuronate; Beta-1,3/1,4-glucan (Barley, n=6, Glc beta1->3,4 Glc); Beta-1,3/1,4-glucan (Barley, n=4, Glc beta1->3,4 Glc); Glycerol 3-phosphate; Glycolate; Glycogen (n=1500 repeat units) (glc alpha 1,4/6 glc); Glycerol; Guanosine; Guanine; Hydrogen sulfide; 4-Hydroxyphenylacetate; Hypoxanthine; L-Isoleucine; KDO(2)-lipid IV(A); Alpha L Arabinan; Lactose; L-alanine-D-glutamate; L-Lactate; Laminaribiose; Laminarin (n=30 repeat units, beta -1,3 glc); Mannotetraose; Nitrite; Nitrate; Uridine; Undecaprenyl diphosphate galactose-rhamnose-mannose-abequose-acetyl; Octanoate (n-C8:0); Phenylacetic acid; Propionate (n-C3:0); L-Prolinylglycine; Pullulan (n=1200 repeat units, alpha-1,4 and alph-1,6 bounds); Pyruvate; Sulfate; L-Valine; Raffinose; Ribitol; Spermidine; Urea; L-Rhamnose; Salmochelin-S4-Fe-III; Salmochelin-S4; D-tartrate; Thymidine; Toluene; Uracil; Xanthosine; Xylan (4 backbone units, 1 glcur side chain); Xylotriose; Xylobiose.

Boundary reactions, cytosol, leaves the system: 4-Hydroxy-benzyl alcohol.